# Photosynthesis > photophosphorylation > photosystem II > photosynthetic acclimation > acclimation factor activities > acclimation factor (MPH2)

Organism: Lolium perenne
Source: MapMan bin assignment (PLAZA 5.0)

Genes assigned to this bin (1):
- V3.Lp_chr7_0.1G10436

Identifier: 1.1.1.5.5.1
Parent bin: Photosynthesis > photophosphorylation > photosystem II > photosynthetic acclimation > acclimation factor activities
